DTMP biosynthesis via salvage pathway in Azospirillum oryzae

Class: Pyrimidine metabolism. Proteins placed by automatic annotation (unreviewed entries).

Sub-pathway: dTMP from thymine
Step 1 of 2: thymidine phosphorylase (EC 2.4.2.4); pyrimidine-nucleoside phosphorylase (EC 2.4.2.2). Genes: deoA (HUE56_27665, A0A6N1AYR7)
  thymidine + phosphate = 2-deoxy-alpha-D-ribose 1-phosphate + thymine [RHEA:16037]
